Fructose and mannose metabolism - Haloplanus ruber MBLA0145
KEGG pathway hrl00051
Organism: Haloplanus ruber MBLA0145
Projected from a reference pathway through KEGG orthologs, so not all of it need apply to this organism.
Only part of this genome's gene assignments is listed here.
Class: Metabolism > Carbohydrate metabolism

Reactions
* D-Glyceraldehyde 3-phosphate <=> Glycerone phosphate (R01015, EC 5.3.1.1). Catalysed by triosephosphate isomerase (TIM): tpiA (ACOZ4L_02945).
